Glycerol degradation via glycerol kinase pathway in Corynebacterium poyangense

Class: Polyol metabolism. Proteins placed by automatic annotation (unreviewed entries).

Sub-pathway: sn-glycerol 3-phosphate from glycerol
Step 1 of 1: glycerol kinase (EC 2.7.1.30). Genes: glpK (GP475_11795, A0A7H0SRR4)
  glycerol + ATP = sn-glycerol 3-phosphate + ADP + H(+) [RHEA:21644]
